Purine nucleoside salvage in Flavobacterium dankookense

Class: Purine metabolism. Proteins placed by automatic annotation (unreviewed entries).

Other members. Genes: BC748_2476 (A0A4R6Q695)
